A KEGG organism pathway
Organism: Sedimenticola thiotaurini (Prokaryotes > Bacteria > other Gammaproteobacteria > Sedimenticola)
Derived from the reference map by orthology, which does not show that the pathway is active here.

## Reactions
Urea => CO2. Urea + H2O <=> CO2 + 2 Ammonia (R00131, EC 3.5.1.5). Catalysed by urease subunit alpha: ureC (AAY24_00385); urease subunit gamma/beta: AAY24_00390.
Urea-1-carboxylate => CO2. Urea-1-carboxylate + H2O <=> 2 CO2 + 2 Ammonia (R00005, EC 3.5.1.54). Catalysed by allophanate hydrolase: AAY24_17825.
Urea => HCO3-. Urea + 2 H2O <=> HCO3- + 2 Ammonia (R13420, EC 3.5.1.5). Catalysed by urease subunit alpha: ureC; urease subunit gamma/beta: AAY24_00390.

This pathway is Atrazine degradation - Sedimenticola thiotaurini.
KEGG pathway seds00791
Class: Metabolism > Xenobiotics biodegradation and metabolism
